UMP biosynthesis via de novo pathway in Thamnocephalis sphaerospora

Class: Pyrimidine metabolism. Proteins placed by automatic annotation (unreviewed entries).

Sub-pathway: (S)-dihydroorotate from bicarbonate
Step 2 of 3: aspartate carbamoyltransferase (EC 2.1.3.2); carbamoyl-phosphate synthase (glutamine-hydrolyzing) (EC 6.3.5.5); carbamoyl-phosphate synthase (ammonia) (EC 6.3.4.16); glutaminase (EC 3.5.1.2). Genes: THASP1DRAFT_19846 (A0A4P9XIA5)
  carbamoyl phosphate + L-aspartate = N-carbamoyl-L-aspartate + phosphate + H(+) [RHEA:20013]
  hydrogencarbonate + L-glutamine + 2 ATP + H2O = carbamoyl phosphate + L-glutamate + 2 ADP + phosphate + 2 H(+) [RHEA:18633]
  hydrogencarbonate + NH4(+) + 2 ATP = carbamoyl phosphate + 2 ADP + phosphate + 2 H(+) [RHEA:18029]
  L-glutamine + H2O = L-glutamate + NH4(+) [RHEA:15889]

Sub-pathway: orotate from (S)-dihydroorotate (quinone route)
Step 1 of 1: dihydroorotate dehydrogenase (quinone) (EC 1.3.5.2). Genes: THASP1DRAFT_7779 (A0A4P9XQ64)
  (S)-dihydroorotate + a quinone = orotate + a quinol [RHEA:30187]

Not placed at a step:
Other members. Genes: THASP1DRAFT_19429 (A0A4V1IVZ0), THASP1DRAFT_28124 (A0A4V1IX75)
